# Adra2c
Organism: Mus musculus (translated from human by orthology)
Evidence: text mining, prediction, high-throughput screens or automatic expansion of pathway diagrams; not curated as such by hand
Identifier: Q01337
Protein name: Alpha-2C adrenergic receptor

Text-mined or predicted regulation:
- Transcription factors without a cited paper, each regulates transcription of Adra2c: Cebpa, Ctcf, Egr1, Esr1, Fos, Foxa1, Gata3, Hnf4a, Mitf, Runx1, Tfap2c, Znf263 [PAZAR, DoRothEA confidence D]